L-isoleucine biosynthesis in Amedibacillus dolichus

Class: Amino-acid biosynthesis. Proteins placed by automatic annotation (unreviewed entries).

Sub-pathway: 2-oxobutanoate from L-threonine
Step 1 of 1: threonine ammonia-lyase (EC 4.3.1.19). Genes: DWZ83_04475 (A0A415PIK3)
  L-threonine = 2-oxobutanoate + NH4(+) [RHEA:22108]
